One subsystem of EMBL GEMs Pedosphaera parvula Ellin514, a genome-scale metabolic model of Pedosphaera parvula Ellin514: 113 reactions and 45 genes.
The model file names no subsystems; reactions are grouped by the subsystem or pathway that their identifiers have in BiGG, VMH, KEGG or MetaCyc, so a group may be only a fragment of its pathway.

1. 3-oxoacyl-[acyl-carrier-protein] reductase (n-C4:0), EC 1.1.1.100
   Acetoacetyl-ACP + H+ + NADPH ⇌ (3R)-3-Hydroxyacyl-[acyl-carrier protein] + NADP+  (cytosol)
   Genes: WP_007414047.1 or WP_007414851.1 or WP_007416067.1 or WP_007416713.1 or WP_007416714.1

2. 3-hydroxyacyl-[acyl-carrier-protein] dehydratase (n-C4:0), EC 4.2.1.58
   (3R)-3-Hydroxyacyl-[acyl-carrier protein] → But-2-enoyl-[acyl-carrier protein] + H2O  (cytosol)
   Genes: WP_007414861.1

3. Enoyl-[acyl-carrier-protein] reductase (NADH) (n-C4:0), EC 2.3.1.-
   But-2-enoyl-[acyl-carrier protein] + H+ + NADH → Butyryl-ACP (n-C4:0ACP) + NAD+  (cytosol)
   Genes: WP_007418155.1

4. 3-oxoacyl-[acyl-carrier-protein] synthase (n-C6:0), EC 2.3.1.86
   Butyryl-ACP (n-C4:0ACP) + H+ + Malonyl-[acyl-carrier protein] → 3-Oxohexanoyl-[acyl-carrier protein] + Acyl carrier protein + CO2  (cytosol)
   Genes: WP_007413161.1 or WP_007414849.1 or WP_007418887.1

5. 3-oxoacyl-[acyl-carrier-protein] reductase (n-C6:0), EC 2.3.1.86
   3-Oxohexanoyl-[acyl-carrier protein] + H+ + NADPH ⇌ (R)-3-Hydroxyhexanoyl-[acyl-carrier protein] + NADP+  (cytosol)
   Genes: WP_007414047.1 or WP_007414851.1 or WP_007416067.1 or WP_007416713.1 or WP_007416714.1

6. 3-hydroxyacyl-[acyl-carrier-protein] dehydratase (n-C6:0), EC 4.2.1.59
   (R)-3-Hydroxyhexanoyl-[acyl-carrier protein] → H2O + Trans-Hex-2-enoyl-[acyl-carrier protein]  (cytosol)
   Genes: WP_007414861.1

7. Enoyl-[acyl-carrier-protein] reductase (NADH) (n-C6:0), EC 2.3.1.-
   H+ + NADH + Trans-Hex-2-enoyl-[acyl-carrier protein] → Hexanoyl-ACP (n-C6:0ACP) + NAD+  (cytosol)
   Genes: WP_007418155.1

8. 3-oxoacyl-[acyl-carrier-protein] synthase (n-C8:0), EC 2.3.1.86
   H+ + Hexanoyl-ACP (n-C6:0ACP) + Malonyl-[acyl-carrier protein] → 3-Oxooctanoyl-[acyl-carrier protein] + Acyl carrier protein + CO2  (cytosol)
   Genes: WP_007413161.1 or WP_007414849.1 or WP_007418887.1

9. 3-oxoacyl-[acyl-carrier-protein] reductase (n-C8:0), EC 2.3.1.86
   3-Oxooctanoyl-[acyl-carrier protein] + H+ + NADPH ⇌ (R)-3-Hydroxyoctanoyl-[acyl-carrier protein] + NADP+  (cytosol)
   Genes: WP_007414047.1 or WP_007414851.1 or WP_007416067.1 or WP_007416713.1 or WP_007416714.1

10. 3-hydroxyacyl-[acyl-carrier-protein] dehydratase (n-C8:0), EC 4.2.1.59
   (R)-3-Hydroxyoctanoyl-[acyl-carrier protein] → H2O + Trans-Oct-2-enoyl-[acyl-carrier protein]  (cytosol)
   Genes: WP_007414861.1

11. Enoyl-[acyl-carrier-protein] reductase (NADH) (n-C8:0), EC 2.3.1.-
   H+ + NADH + Trans-Oct-2-enoyl-[acyl-carrier protein] → NAD+ + Octanoyl-ACP (n-C8:0ACP)  (cytosol)
   Genes: WP_007418155.1

12. 3-oxoacyl-[acyl-carrier-protein] synthase (n-C10:0), EC 2.3.1.86
   H+ + Malonyl-[acyl-carrier protein] + Octanoyl-ACP (n-C8:0ACP) → 3-Oxodecanoyl-[acyl-carrier protein] + Acyl carrier protein + CO2  (cytosol)
   Genes: WP_007413161.1 or WP_007414849.1 or WP_007418887.1

13. 3-oxoacyl-[acyl-carrier-protein] reductase (n-C10:0), EC 2.3.1.86
   3-Oxodecanoyl-[acyl-carrier protein] + H+ + NADPH ⇌ (R)-3-Hydroxydecanoyl-[acyl-carrier protein] + NADP+  (cytosol)
   Genes: WP_007414047.1 or WP_007414851.1 or WP_007416067.1 or WP_007416713.1 or WP_007416714.1

14. 3-hydroxyacyl-[acyl-carrier-protein] dehydratase (n-C10:0), EC 4.2.1.59
   (R)-3-Hydroxydecanoyl-[acyl-carrier protein] → H2O + Trans-Dec-2-enoyl-[acyl-carrier protein]  (cytosol)
   Genes: WP_007414861.1

15. Enoyl-[acyl-carrier-protein] reductase (NADH) (n-C10:0), EC 2.3.1.-
   H+ + NADH + Trans-Dec-2-enoyl-[acyl-carrier protein] → Decanoyl-ACP (n-C10:0ACP) + NAD+  (cytosol)
   Genes: WP_007418155.1

16. 3-oxoacyl-[acyl-carrier-protein] synthase (n-C12:0), EC 2.3.1.86
   Decanoyl-ACP (n-C10:0ACP) + H+ + Malonyl-[acyl-carrier protein] → 3-Oxododecanoyl-[acyl-carrier protein] + Acyl carrier protein + CO2  (cytosol)
   Genes: WP_007413161.1 or WP_007414849.1 or WP_007418887.1

17. 3-oxoacyl-[acyl-carrier-protein] reductase (n-C12:0), EC 2.3.1.86
   3-Oxododecanoyl-[acyl-carrier protein] + H+ + NADPH ⇌ (R)-3-Hydroxydodecanoyl-[acyl-carrier protein] + NADP+  (cytosol)
   Genes: WP_007414047.1 or WP_007414851.1 or WP_007416067.1 or WP_007416713.1 or WP_007416714.1

18. 3-hydroxyacyl-[acyl-carrier-protein] dehydratase (n-C12:0), EC 4.2.1.59
   (R)-3-Hydroxydodecanoyl-[acyl-carrier protein] → H2O + Trans-Dodec-2-enoyl-[acyl-carrier protein]  (cytosol)
   Genes: WP_007414861.1

19. Enoyl-[acyl-carrier-protein] reductase (NADH) (n-C12:0), EC 2.3.1.-
   H+ + NADH + Trans-Dodec-2-enoyl-[acyl-carrier protein] → Dodecanoyl-ACP (n-C12:0ACP) + NAD+  (cytosol)
   Genes: WP_007418155.1

20. 3-oxoacyl-[acyl-carrier-protein] synthase (n-C14:0), EC 2.3.1.86
   Dodecanoyl-ACP (n-C12:0ACP) + H+ + Malonyl-[acyl-carrier protein] → 3-Oxotetradecanoyl-[acyl-carrier protein] + Acyl carrier protein + CO2  (cytosol)
   Genes: WP_007413161.1 or WP_007414849.1 or WP_007418887.1

21. 3-oxoacyl-[acyl-carrier-protein] reductase (n-C14:0), EC 2.3.1.86
   3-Oxotetradecanoyl-[acyl-carrier protein] + H+ + NADPH ⇌ (R)-3-Hydroxytetradecanoyl-[acyl-carrier protein] + NADP+  (cytosol)
   Genes: WP_007414047.1 or WP_007414851.1 or WP_007416067.1 or WP_007416713.1 or WP_007416714.1

22. 3-hydroxyacyl-[acyl-carrier-protein] dehydratase (n-C14:0), EC 4.2.1.59
   (R)-3-Hydroxytetradecanoyl-[acyl-carrier protein] → H2O + Trans-Tetradec-2-enoyl-[acyl-carrier protein]  (cytosol)
   Genes: WP_007414861.1

23. Enoyl-[acyl-carrier-protein] reductase (NADH) (n-C14:0), EC 2.3.1.-
   H+ + NADH + Trans-Tetradec-2-enoyl-[acyl-carrier protein] → Myristoyl-ACP (n-C14:0ACP) + NAD+  (cytosol)
   Genes: WP_007418155.1

24. 3-oxoacyl-[acyl-carrier-protein] synthase (n-C16:0), EC 2.3.1.86
   H+ + Malonyl-[acyl-carrier protein] + Myristoyl-ACP (n-C14:0ACP) → 3-Oxohexadecanoyl-[acyl-carrier protein] + Acyl carrier protein + CO2  (cytosol)
   Genes: WP_007413161.1 or WP_007414849.1 or WP_007418887.1

25. 3-oxoacyl-[acyl-carrier-protein] reductase (n-C16:0), EC 2.3.1.86
   3-Oxohexadecanoyl-[acyl-carrier protein] + H+ + NADPH ⇌ R-3-hydroxypalmitoyl-[acyl-carrier protein] + NADP+  (cytosol)
   Genes: WP_007414047.1 or WP_007414851.1 or WP_007416067.1 or WP_007416713.1 or WP_007416714.1

26. 3-hydroxyacyl-[acyl-carrier-protein] dehydratase (n-C16:0), EC 4.2.1.59
   R-3-hydroxypalmitoyl-[acyl-carrier protein] → H2O + Trans-Hexadec-2-enoyl-[acyl-carrier protein]  (cytosol)
   Genes: WP_007414861.1

27. Enoyl-[acyl-carrier-protein] reductase (NADH) (n-C16:0), EC 1.3.1.9
   H+ + NADH + Trans-Hexadec-2-enoyl-[acyl-carrier protein] → NAD+ + Palmitoyl-ACP (n-C16:0ACP)  (cytosol)
   Genes: WP_007418155.1

28. 3-oxoacyl-[acyl-carrier-protein] synthase (n-C18:0), EC 2.3.1.41
   H+ + Malonyl-[acyl-carrier protein] + Palmitoyl-ACP (n-C16:0ACP) → 3-Oxooctadecanoyl-[acyl-carrier protein] + Acyl carrier protein + CO2  (cytosol)
   Genes: WP_007413161.1 or WP_007414849.1 or WP_007418887.1

29. 3-oxoacyl-[acyl-carrier-protein] reductase (n-C18:0), EC 1.1.1.100
   3-Oxooctadecanoyl-[acyl-carrier protein] + H+ + NADPH ⇌ (R)-3-Hydroxyoctadecanoyl-[acyl-carrier protein] + NADP+  (cytosol)
   Genes: WP_007414047.1 or WP_007414851.1 or WP_007416067.1 or WP_007416713.1 or WP_007416714.1

30. 3-hydroxyacyl-[acyl-carrier-protein] dehydratase (n-C18:0), EC 4.2.1.61
   (R)-3-Hydroxyoctadecanoyl-[acyl-carrier protein] → H2O + Trans-octadec-2-enoyl-[acyl-carrier protein]  (cytosol)
   Genes: WP_007414861.1

31. Enoyl-[acyl-carrier-protein] reductase (NADH) (n-C18:0), EC 1.3.1.9
   H+ + NADH + Trans-octadec-2-enoyl-[acyl-carrier protein] → NAD+ + Octadecanoyl-ACP (n-C18:0ACP)  (cytosol)
   Genes: WP_007418155.1

32. Enoyl-[acyl-carrier-protein] reductase (NADPH) (n-C18:0), EC 1.3.1.10
   H+ + NADPH + Trans-octadec-2-enoyl-[acyl-carrier protein] → NADP+ + Octadecanoyl-ACP (n-C18:0ACP)  (cytosol)
   Genes: WP_007418155.1

33. Acyl-[acyl-carrier-protein] synthetase (n-C14:0), EC 6.2.1.20
   Acyl carrier protein + ATP + Tetradecanoate (n-C14:0) → AMP + Myristoyl-ACP (n-C14:0ACP) + Diphosphate  (cytosol)
   Genes: WP_007417609.1 or (WP_007417609.1 and WP_007418888.1)

34. Fatty-acyl-ACP hydrolase, EC 3.1.2.14
   H2O + Myristoyl-ACP (n-C14:0ACP) → Acyl carrier protein + H+ + Tetradecanoate (n-C14:0)  (cytosol)
   Genes: WP_007414378.1

35. Acyl-[acyl-carrier-protein] synthetase  (n-C14:1), EC 6.2.1.20
   Acyl carrier protein + ATP + Tetradecenoate (n-C14:1) → AMP + Diphosphate + Cis-tetradec-7-enoyl-[acyl-carrier protein] (n-C14:1)  (cytosol)
   Genes: WP_007417609.1 or (WP_007417609.1 and WP_007418888.1)

36. 3-oxoacyl-[acyl-carrier-protein] synthase (n-C16:1), EC 2.3.1.41
   H+ + Malonyl-[acyl-carrier protein] + Cis-tetradec-7-enoyl-[acyl-carrier protein] (n-C14:1) → 3-oxo-cis-palm-9-eoyl-[acyl-carrier protein] + Acyl carrier protein + CO2  (cytosol)
   Genes: WP_007413161.1 or WP_007414849.1 or WP_007418887.1

37. 3-oxoacyl-[acyl-carrier-protein] reductase (n-C16:1), EC 1.1.1.100
   3-oxo-cis-palm-9-eoyl-[acyl-carrier protein] + H+ + NADPH → (R)-3-hydroxy-cis-palm-9-eoyl-[acyl-carrier protein] + NADP+  (cytosol)
   Genes: WP_007414047.1 or WP_007414851.1 or WP_007416067.1 or WP_007416713.1 or WP_007416714.1

38. 3-hydroxyacyl-[acyl-carrier-protein] dehydratase (n-C16:1), EC 4.2.1.61
   (R)-3-hydroxy-cis-palm-9-eoyl-[acyl-carrier protein] → H2O + Trans-3-cis-9-palmitoleoyl-[acyl-carrier protein]  (cytosol)
   Genes: WP_007414861.1

39. Enoyl-[acyl-carrier-protein] reductase (NADH) (n-C16:1), EC 1.3.1.9
   H+ + NADH + Trans-3-cis-9-palmitoleoyl-[acyl-carrier protein] → Cis-hexadec-9-enoyl-[acyl-carrier protein] (n-C16:1) + NAD+  (cytosol)
   Genes: WP_007418155.1

40. 3-oxoacyl-[acyl-carrier-protein] synthase (n-C18:1), EC 2.3.1.179
   H+ + Cis-hexadec-9-enoyl-[acyl-carrier protein] (n-C16:1) + Malonyl-[acyl-carrier protein] → 3-oxo-cis-vacc-11-enoyl-[acyl-carrier protein] + Acyl carrier protein + CO2  (cytosol)
   Genes: WP_007413161.1 or WP_007414849.1 or WP_007418887.1

41. 3-oxoacyl-[acyl-carrier-protein] reductase (n-C18:1), EC 1.1.1.100
   3-oxo-cis-vacc-11-enoyl-[acyl-carrier protein] + H+ + NADPH → (R)-3-hydroxy-cis-vacc-11-enoyl-[acyl-carrier protein] + NADP+  (cytosol)
   Genes: WP_007414047.1 or WP_007414851.1 or WP_007416067.1 or WP_007416713.1 or WP_007416714.1

42. 3-hydroxyacyl-[acyl-carrier-protein] dehydratase (n-C18:1), EC 4.2.1.61
   (R)-3-hydroxy-cis-vacc-11-enoyl-[acyl-carrier protein] → H2O + Trans-3-cis-11-vacceoyl-[acyl-carrier protein]  (cytosol)
   Genes: WP_007414861.1

43. Enoyl-[acyl-carrier-protein] reductase (NADH) (n-C18:1), EC 1.3.1.9
   H+ + NADH + Trans-3-cis-11-vacceoyl-[acyl-carrier protein] → NAD+ + Cis-octadec-11-enoyl-[acyl-carrier protein] (n-C18:1)  (cytosol)
   Genes: WP_007418155.1

44. Enoyl-[acyl-carrier-protein] reductase (NADPH) (n-C18:1), EC 1.3.1.10
   H+ + NADPH + Trans-3-cis-11-vacceoyl-[acyl-carrier protein] → NADP+ + Cis-octadec-11-enoyl-[acyl-carrier protein] (n-C18:1)  (cytosol)
   Genes: WP_007418155.1

45. Acyl-[acyl-carrier-protein] synthetase  (n-C16:0), EC 6.2.1.20
   Acyl carrier protein + ATP + Hexadecanoate (n-C16:0) → AMP + Palmitoyl-ACP (n-C16:0ACP) + Diphosphate  (cytosol)
   Genes: WP_007417609.1 or (WP_007417609.1 and WP_007418888.1)

46. Fatty-acyl-ACP hydrolase, EC 3.1.2.14
   H2O + Palmitoyl-ACP (n-C16:0ACP) → Acyl carrier protein + H+ + Hexadecanoate (n-C16:0)  (cytosol)
   Genes: WP_007414378.1

47. Acyl-[acyl-carrier-protein] synthetase  (n-C16:1)
   Acyl carrier protein + ATP + Hexadecenoate (n-C16:1) → AMP + Cis-hexadec-9-enoyl-[acyl-carrier protein] (n-C16:1) + Diphosphate  (cytosol)
   Genes: WP_007417609.1 or (WP_007417609.1 and WP_007418888.1)

48. Fatty-acyl-ACP hydrolase, EC 3.1.2.14
   H2O + Cis-hexadec-9-enoyl-[acyl-carrier protein] (n-C16:1) → Acyl carrier protein + H+ + Hexadecenoate (n-C16:1)  (cytosol)
   Genes: WP_007414378.1

49. Acyl-[acyl-carrier-protein] synthetase  (n-C18:1)
   Acyl carrier protein + ATP + Octadecenoate (n-C18:1) → AMP + Cis-octadec-11-enoyl-[acyl-carrier protein] (n-C18:1) + Diphosphate  (cytosol)
   Genes: WP_007417609.1 or (WP_007417609.1 and WP_007418888.1)

50. Acyl-[acyl-carrier-protein] synthetase  (n-C18:0), EC 6.2.1.20
   Acyl carrier protein + ATP + Octadecanoate (n-C18:0) → AMP + Octadecanoyl-ACP (n-C18:0ACP) + Diphosphate  (cytosol)
   Genes: WP_007417609.1 and WP_007418888.1

51. Acyl-[acyl-carrier-protein] synthetase  (n-C12:0), EC 6.2.1.
   Acyl carrier protein + ATP + Dodecanoate (n-C12:0) → AMP + Dodecanoyl-ACP (n-C12:0ACP) + Diphosphate  (cytosol)
   Genes: WP_007417609.1 and WP_007418888.1

52. Fatty-acyl-ACP hydrolase, EC 3.1.2.21
   Dodecanoyl-ACP (n-C12:0ACP) + H2O → Acyl carrier protein + Dodecanoate (n-C12:0) + H+  (cytosol)
   Genes: WP_007414378.1

53. Acyl-[acyl-carrier-protein] synthetase  (n-C10:0), EC 6.2.1.20
   Acyl carrier protein + ATP + Decanoate (n-C10:0) → AMP + Decanoyl-ACP (n-C10:0ACP) + Diphosphate  (cytosol)
   Genes: WP_007417609.1 and WP_007418888.1

54. Fatty-acyl-ACP hydrolase, EC 3.1.2.21
   Decanoyl-ACP (n-C10:0ACP) + H2O → Acyl carrier protein + Decanoate (n-C10:0) + H+  (cytosol)
   Genes: WP_007414378.1

55. Acyl-[acyl-carrier-protein] synthetase  (n-C8:0), EC 6.2.1.
   Acyl carrier protein + ATP + Octanoate (n-C8:0) → AMP + Octanoyl-ACP (n-C8:0ACP) + Diphosphate  (cytosol)
   Genes: WP_007417609.1 and WP_007418888.1

56. Fatty-acyl-ACP hydrolase, EC 3.1.2.21
   H2O + Octanoyl-ACP (n-C8:0ACP) → Acyl carrier protein + H+ + Octanoate (n-C8:0)  (cytosol)
   Genes: WP_007414378.1

57. Enoyl-[acyl-carrier-protein] reductase (NADPH) (n-C16:1), EC 1.3.1.10
   H+ + NADPH + Trans-3-cis-9-palmitoleoyl-[acyl-carrier protein] → Cis-hexadec-9-enoyl-[acyl-carrier protein] (n-C16:1) + NADP+  (cytosol)
   Genes: WP_007418155.1

58. Fatty-acyl-ACP hydrolase, EC 3.1.2.14
   H2O + Cis-tetradec-7-enoyl-[acyl-carrier protein] (n-C14:1) → Acyl carrier protein + H+ + Tetradecenoate (n-C14:1)  (cytosol)
   Genes: WP_007414378.1

59. Enoyl-[acyl-carrier-protein] reductase (NADPH) (n-C16:0), EC 1.3.1.10
   H+ + NADPH + Trans-Hexadec-2-enoyl-[acyl-carrier protein] → NADP+ + Palmitoyl-ACP (n-C16:0ACP)  (cytosol)
   Genes: WP_007418155.1

60. Enoyl-[acyl-carrier-protein] reductase (NADPH) (n-C14:0), EC 2.3.1.86
   H+ + NADPH + Trans-Tetradec-2-enoyl-[acyl-carrier protein] → Myristoyl-ACP (n-C14:0ACP) + NADP+  (cytosol)
   Genes: WP_007418155.1

61. Enoyl-[acyl-carrier-protein] reductase (NADPH) (n-C12:0), EC 2.3.1.86
   H+ + NADPH + Trans-Dodec-2-enoyl-[acyl-carrier protein] → Dodecanoyl-ACP (n-C12:0ACP) + NADP+  (cytosol)
   Genes: WP_007418155.1

62. Enoyl-[acyl-carrier-protein] reductase (NADPH) (n-C10:0), EC 2.3.1.86
   H+ + NADPH + Trans-Dec-2-enoyl-[acyl-carrier protein] → Decanoyl-ACP (n-C10:0ACP) + NADP+  (cytosol)
   Genes: WP_007418155.1

63. Trans-2-decenoyl-ACP isomerase
   Trans-Dec-2-enoyl-[acyl-carrier protein] ⇌ Cis-dec-3-enoyl-[acyl-carrier protein] (n-C10:1)  (cytosol)
   Genes: WP_007414861.1

64. 3-oxoacyl-[acyl-carrier-protein] synthase (n-C12:1), EC 2.3.1.41
   Cis-dec-3-enoyl-[acyl-carrier protein] (n-C10:1) + H+ + Malonyl-[acyl-carrier protein] → 3-oxo-cis-dodec-5-enoyl-[acyl-carrier protein] + Acyl carrier protein + CO2  (cytosol)
   Genes: WP_007413161.1 or WP_007414849.1 or WP_007418887.1

65. 3-oxoacyl-[acyl-carrier-protein] reductase (n-C12:1), EC 1.1.1.100
   3-oxo-cis-dodec-5-enoyl-[acyl-carrier protein] + H+ + NADPH → (R)-3-hydroxy-cis-dodec-5-enoyl-[acyl-carrier protein] + NADP+  (cytosol)
   Genes: WP_007414047.1 or WP_007414851.1 or WP_007416067.1 or WP_007416713.1 or WP_007416714.1

66. 3-hydroxyacyl-[acyl-carrier-protein] dehydratase (n-C12:1), EC 4.2.1.61
   (R)-3-hydroxy-cis-dodec-5-enoyl-[acyl-carrier protein] → H2O + Trans-3-cis-5-dodecenoyl-[acyl-carrier protein]  (cytosol)
   Genes: WP_007414861.1

67. Enoyl-[acyl-carrier-protein] reductase (NADH) (n-C12:1), EC 1.3.1.9
   H+ + NADH + Trans-3-cis-5-dodecenoyl-[acyl-carrier protein] → Cis-dodec-5-enoyl-[acyl-carrier protein] (n-C12:1) + NAD+  (cytosol)
   Genes: WP_007418155.1

68. 3-oxoacyl-[acyl-carrier-protein] synthase (n-C14:1), EC 2.3.1.41
   Cis-dodec-5-enoyl-[acyl-carrier protein] (n-C12:1) + H+ + Malonyl-[acyl-carrier protein] → 3-oxo-cis-myristol-7-eoyl-[acyl-carrier protein] + Acyl carrier protein + CO2  (cytosol)
   Genes: WP_007413161.1 or WP_007414849.1 or WP_007418887.1

69. 3-oxoacyl-[acyl-carrier-protein] reductase (n-C14:1), EC 1.1.1.100
   3-oxo-cis-myristol-7-eoyl-[acyl-carrier protein] + H+ + NADPH → (R)-3-hydroxy-cis-myristol-7-eoyl-[acyl-carrier protein] + NADP+  (cytosol)
   Genes: WP_007414047.1 or WP_007414851.1 or WP_007416067.1 or WP_007416713.1 or WP_007416714.1

70. 3-hydroxyacyl-[acyl-carrier-protein] dehydratase (n-C14:1), EC 4.2.1.61
   (R)-3-hydroxy-cis-myristol-7-eoyl-[acyl-carrier protein] → H2O + Trans-3-cis-7-myristoleoyl-[acyl-carrier protein]  (cytosol)
   Genes: WP_007414861.1

71. Enoyl-[acyl-carrier-protein] reductase (NADH) (n-C14:1), EC 1.3.1.9
   H+ + NADH + Trans-3-cis-7-myristoleoyl-[acyl-carrier protein] → NAD+ + Cis-tetradec-7-enoyl-[acyl-carrier protein] (n-C14:1)  (cytosol)
   Genes: WP_007418155.1

72. Enoyl-[acyl-carrier-protein] reductase (NADPH) (n-C14:1), EC 1.3.1.10
   H+ + NADPH + Trans-3-cis-7-myristoleoyl-[acyl-carrier protein] → NADP+ + Cis-tetradec-7-enoyl-[acyl-carrier protein] (n-C14:1)  (cytosol)
   Genes: WP_007418155.1

73. Enoyl-[acyl-carrier-protein] reductase (NADPH) (n-C12:1), EC 1.3.1.10
   H+ + NADPH + Trans-3-cis-5-dodecenoyl-[acyl-carrier protein] → Cis-dodec-5-enoyl-[acyl-carrier protein] (n-C12:1) + NADP+  (cytosol)
   Genes: WP_007418155.1

74. Enoyl-[acyl-carrier-protein] reductase (NADPH) (n-C8:0), EC 2.3.1.86
   H+ + NADPH + Trans-Oct-2-enoyl-[acyl-carrier protein] → NADP+ + Octanoyl-ACP (n-C8:0ACP)  (cytosol)
   Genes: WP_007418155.1

75. Enoyl-[acyl-carrier-protein] reductase (NADPH) (n-C6:0), EC 2.3.1.86
   H+ + NADPH + Trans-Hex-2-enoyl-[acyl-carrier protein] → Hexanoyl-ACP (n-C6:0ACP) + NADP+  (cytosol)
   Genes: WP_007418155.1

76. Enoyl-[acyl-carrier-protein] reductase (NADPH) (n-C4:0), EC 2.3.1.86
   But-2-enoyl-[acyl-carrier protein] + H+ + NADPH → Butyryl-ACP (n-C4:0ACP) + NADP+  (cytosol)
   Genes: WP_007418155.1

77. D-alanine-D-alanine ligase (reversible), EC 6.3.2.4
   2 D-Alanine + ATP ⇌ ADP + D-Alanyl-D-alanine + H+ + Phosphate  (cytosol)
   Genes: WP_040548885.1

78. UDP-N-acetylmuramoyl-L-alanyl-D-glutamyl-meso-2,6-diaminopimeloyl-D-alanyl-D-alanine synthetase, EC 6.3.2.10
   D-Alanyl-D-alanine + ATP + UDP-N-acetylmuramoyl-L-alanyl-D-gamma-glutamyl-meso-2,6-diaminopimelate → ADP + H+ + Phosphate + UDP-N-acetylmuramoyl-L-alanyl-D-glutamyl-meso-2,6-diaminopimeloyl-D-alanyl-D-alanine  (cytosol)
   Genes: WP_007415614.1

79. Phospho-N-acetylmuramoyl-pentapeptide-transferase (meso-2,6-diaminopimelate), EC 2.7.8.13
   Undecaprenyl phosphate + UDP-N-acetylmuramoyl-L-alanyl-D-glutamyl-meso-2,6-diaminopimeloyl-D-alanyl-D-alanine → Undecaprenyl-diphospho-N-acetylmuramoyl-L-alanyl-D-glutamyl-meso-2,6-diaminopimeloyl-D-alanyl-D-alanine + UMP  (cytosol)
   Genes: WP_040548936.1

80. UDP-N-acetylglucosamine-N-acetylmuramyl-(pentapeptide)pyrophosphoryl-undecaprenol N-acetylglucosamine transferase, EC 2.4.1.227
   UDP-N-acetyl-D-glucosamine + Undecaprenyl-diphospho-N-acetylmuramoyl-L-alanyl-D-glutamyl-meso-2,6-diaminopimeloyl-D-alanyl-D-alanine → H+ + Undecaprenyl-diphospho-N-acetylmuramoyl-(N-acetylglucosamine)-L-ala-D-glu-meso-2,6-diaminopimeloyl-D-ala-D-ala + UDP  (cytosol)
   Genes: WP_007414569.1 or WP_007415609.1

81. Fatty-acid-CoA thioesterase (tetradecanoate), EC 3.1.2.2
   H2O + Tetradecanoyl-CoA (n-C14:0CoA) → CoA + H+ + Tetradecanoate (n-C14:0)  (cytosol)

82. Fatty-acid-CoA thioesterase (hexadecanoate), EC 3.1.2.22
   H2O + Palmitoyl-CoA (n-C16:0CoA) → CoA + H+ + Hexadecanoate (n-C16:0)  (cytosol)

83. Fatty-acid-CoA ligase (tetradecenoate transport via vectoral Co-A coupling)
   ATP [cytosol] + CoA [cytosol] + H+ [periplasm] + Tetradecenoate (n-C14:1) [periplasm] → AMP [cytosol] + H+ [cytosol] + Diphosphate [cytosol] + Tetradecenoyl-CoA (n-C14:1CoA) [cytosol]

84. Fatty-acid-CoA ligase (hexadecenoate transport via vectoral Co-A coupling)
   ATP [cytosol] + CoA [cytosol] + H+ [periplasm] + Hexadecenoate (n-C16:1) [periplasm] → AMP [cytosol] + H+ [cytosol] + Hexadecenoyl-CoA (n-C16:1CoA) [cytosol] + Diphosphate [cytosol]

85. Fatty-acid-CoA thioesterase (hexadecenoate)
   H2O + Hexadecenoyl-CoA (n-C16:1CoA) → CoA + H+ + Hexadecenoate (n-C16:1)  (cytosol)

86. Glucosamine-1-phosphate N-acetyltransferase, EC 2.3.1.157
   Acetyl-CoA + D-Glucosamine 1-phosphate → N-Acetyl-D-glucosamine 1-phosphate + CoA + H+  (cytosol)
   Genes: WP_007413638.1 or WP_007413715.1 or WP_007416381.1 or WP_040546309.1

87. UDP-N-acetylglucosamine diphosphorylase, EC 2.7.7.23
   N-Acetyl-D-glucosamine 1-phosphate + H+ + UTP → Diphosphate + UDP-N-acetyl-D-glucosamine  (cytosol)
   Genes: WP_007413638.1 or WP_007413715.1 or WP_007416381.1 or WP_040546309.1

88. UDP-N-acetylglucosamine 1-carboxyvinyltransferase, EC 2.5.1.7
   Phosphoenolpyruvate + UDP-N-acetyl-D-glucosamine → Phosphate + UDP-N-acetyl-3-O-(1-carboxyvinyl)-D-glucosamine  (cytosol)
   Genes: WP_007413535.1

89. UDP-N-acetylenolpyruvoylglucosamine reductase, EC 1.3.1.98
   H+ + NADPH + UDP-N-acetyl-3-O-(1-carboxyvinyl)-D-glucosamine → NADP+ + UDP-N-acetylmuramate  (cytosol)
   Genes: WP_007415608.1

90. UDP-N-acetylmuramoyl-L-alanine synthetase, EC 6.3.2.8
   L-Alanine + ATP + UDP-N-acetylmuramate → ADP + H+ + Phosphate + UDP-N-acetylmuramoyl-L-alanine  (cytosol)

91. UDP-N-acetylmuramoyl-L-alanyl-D-glutamate synthetase, EC 6.3.2.9
   ATP + D-Glutamate + UDP-N-acetylmuramoyl-L-alanine → ADP + H+ + Phosphate + UDP-N-acetylmuramoyl-L-alanyl-D-glutamate  (cytosol)
   Genes: WP_007415612.1

92. UDP-N-acetylmuramoyl-L-alanyl-D-glutamyl-meso-2,6-diaminopimelate synthetase, EC 6.3.2.13
   Meso-2,6-Diaminoheptanedioate + ATP + UDP-N-acetylmuramoyl-L-alanyl-D-glutamate → ADP + H+ + Phosphate + UDP-N-acetylmuramoyl-L-alanyl-D-gamma-glutamyl-meso-2,6-diaminopimelate  (cytosol)

93. Alpha-D-glucose cytidylyltransferase, EC 2.7.7.33
   CTP + D-Glucose 1-phosphate + H+ ⇌ Diphosphate + CDP-glucose  (cytosol)
   Genes: WP_007415689.1

94. CDP glucose 4 6 dehydratase, EC 4.2.1.45
   CDP-glucose → H2O + CDP-4-dehydro-6-deoxy-D-glucose  (cytosol)

95. CDP 4 dehydro 6 deoxyglucose reductase
   H+ + NADH + CDP-4-dehydro-6-deoxy-D-glucose → H2O + NAD+ + CDP-4-dehydro-3-6-dideoxy-D-glucose  (cytosol)

96. CDP abequose synthase
   H+ + NADH + CDP-4-dehydro-3-6-dideoxy-D-glucose → NAD+ + CDP-abequose  (cytosol)

97. Abequosyl transferase
   CDP-abequose + Undecaprenyl diphosphate galactose-rhamnose-mannose → CDP + H+ + Undecaprenyl diphosphate galactose-rhamnose-mannose-abequose  (cytosol)

98. O-antigen Acetyl-Transferase
   Acetyl-CoA + Undecaprenyl diphosphate galactose-rhamnose-mannose-abequose → CoA + Undecaprenyl diphosphate galactose-rhamnose-mannose-abequose-acetyl  (cytosol)

99. Glucose-1-phosphate thymidylyltransferase, EC 2.7.7.24
   DTTP + D-Glucose 1-phosphate + H+ → DTDPglucose + Diphosphate  (cytosol)
   Genes: WP_007413728.1 or WP_007413753.1 or WP_007415689.1

100. DTDPglucose 4,6-dehydratase, EC 4.2.1.46
   DTDPglucose → DTDP-4-dehydro-6-deoxy-D-glucose + H2O  (cytosol)
   Genes: WP_007412967.1 or WP_007413729.1 or WP_007415293.1 or WP_007415688.1 or WP_007416413.1

101. DTDP-4-dehydrorhamnose 3,5-epimerase, EC 5.1.3.13
   DTDP-4-dehydro-6-deoxy-D-glucose → DTDP-4-dehydro-6-deoxy-L-mannose  (cytosol)
   Genes: WP_007415686.1

102. DTDP-4-dehydrorhamnose reductase, EC 1.1.1.133
   DTDP-4-dehydro-6-deoxy-L-mannose + H+ + NADPH → DTDP-L-rhamnose + NADP+  (cytosol)
   Genes: WP_007415685.1

103. Rhamnosyl transferase
   DTDP-L-rhamnose + Undecaprenyl diphosphate galactose → DTDP + H+ + Undecaprenyl diphosphate galactose-rhamnose  (cytosol)

104. Mannosyl transferase
   GDP-D-mannose + Undecaprenyl diphosphate galactose-rhamnose → GDP + H+ + Undecaprenyl diphosphate galactose-rhamnose-mannose  (cytosol)

105. UTP-glucose-1-phosphate uridylyltransferase (irreversible), EC 2.7.7.9
   D-Glucose 1-phosphate + H+ + UTP → Diphosphate + UDPglucose  (cytosol)
   Genes: WP_007415362.1 or WP_007416381.1

106. UDPglucose 6-dehydrogenase, EC 1.1.1.22
   H2O + 2 NAD+ + UDPglucose → 3 H+ + 2 NADH + UDP-D-glucuronate  (cytosol)
   Genes: WP_007412970.1 or WP_007413739.1 or WP_007417670.1

107. Glutamine-fructose-6-phosphate transaminase, EC 2.6.1.16
   D-Fructose 6-phosphate + L-Glutamine → D-Glucosamine 6-phosphate + L-Glutamate  (cytosol)
   Genes: WP_007417031.1

108. Phosphoglucosamine mutase, EC 5.4.2.10
   D-Glucosamine 1-phosphate ⇌ D-Glucosamine 6-phosphate  (cytosol)
   Genes: WP_007413228.1

109. Glutamate racemase, EC 5.1.1.3
   D-Glutamate ⇌ L-Glutamate  (cytosol)

110. Mannose-1-phosphate guanylyltransferase (GDP), EC 2.7.7.22
   GDP + H+ + D-Mannose 1-phosphate → GDP-D-mannose + Phosphate  (cytosol)
   Genes: WP_007414977.1 or WP_007415750.1

111. Undecaprenyl-diphosphatase
   H2O + Undecaprenyl diphosphate → H+ + Phosphate + Undecaprenyl phosphate  (cytosol)
   Genes: WP_007413530.1

112. Undecaprenol-phosphate galactosephosphotransferase
   2 H+ + Undecaprenyl phosphate + UDPgalactose → UMP + Undecaprenyl diphosphate galactose  (cytosol)

113. Undecaprenyl phosphate 4-amino-4-deoxy L-arabinose synthase
   Undecaprenyl phosphate + Uridine 5''-diphospho-{beta}-4-deoxy-4-amino-L-arabinose → Undecaprenyl phosphate-4-amino-4-deoxy-L-arabinose + UDP  (cytosol)
   Genes: WP_007413497.1

Subsystem: Cell Envelope Biosynthesis